Organism: Psychrobacter urativorans. Proteins placed by automatic annotation (unreviewed entries).

Sub-pathway: UMP from uracil
Step 1 of 1: uracil phosphoribosyltransferase (EC 2.4.2.9). Genes: upp (AOC03_05360, A0A0M4SXB2)
  UMP + diphosphate = 5-phospho-alpha-D-ribose 1-diphosphate + uracil [RHEA:13017]

Pathway: UMP biosynthesis via salvage pathway (pyrimidine metabolism) in Psychrobacter urativorans.
